One subsystem of AGORA2 Clostridium leptum DSM 753, a genome-scale metabolic model of Clostridium leptum DSM 753, version 2.01: 8 reactions and 9 genes.

1. N-Acetylglucosamine-6-Phosphate Deacetylase, EC 3.5.1.25
   N-acetyl-D-glucosamine 6-phosphate(2-) + H2O → Acetate + D-Glucosamine 6-phosphate  (cytosol)
   Genes: 428125.8.peg.602
   Rhea 22939; KEGG R02059; MetaNetX MNXR95528

2. Glucosamine-6-Phosphate Deaminase, EC 3.5.99.6
   D-Glucosamine 6-phosphate + H2O → D-Fructose 6-phosphate + Ammonium  (cytosol)
   Genes: 428125.8.peg.755
   Rhea 12175; KEGG R00765; MetaNetX MNXR99905

3. Glutamine-Fructose-6-Phosphate Transaminase, EC 2.6.1.16
   D-Fructose 6-phosphate + L-glutamine → D-Glucosamine 6-phosphate + L-glutamate  (cytosol)
   Genes: 428125.8.2517.peg
   MetaNetX MNXR100107

4. UDP-N-Acetylglucosamine Diphosphorylase, EC 2.7.7.23
   N-Acetyl-D-glucosamine 1-phosphate + H+ + UTP → Diphosphate + UDP-N-acetyl-alpha-D-glucosamine(2-)  (cytosol)
   Genes: 428125.8.1926_4_5.peg or 428125.8.1927_4_5.peg or 428125.8.241_5_4.peg
   MetaNetX MNXR105033

5. UDP-N-acetylglucosamine 2-epimerase, EC 5.1.3.14
   UDP-N-acetyl-alpha-D-glucosamine(2-) ⇌ UDP-N-acetyl-D-mannosamine  (cytosol)
   MetaNetX MNXR55976

6. beta-1,4-N-acetylmannosaminyltransferase, EC 2.4.1.187
   UDP-N-acetyl-D-mannosamine + Undecaprenyl diphospho N-acetyl-glucosamine ⇌ N-Acetyl-beta-D-mannosaminyl-1,4-N-acetyl-D- glucosaminyldiphosphoundecaprenol + H+ + UDP  (cytosol)
   MetaNetX MNXR71097

7. UDP-N-Acetylglucosamine 4-Epimerase, EC 5.1.3.7
   UDP-N-acetyl-alpha-D-glucosamine(2-) ⇌ UDP-N-acetyl-D-galactosamine(2-)  (cytosol)
   Genes: 428125.8.peg.1520
   MetaNetX MNXR55978

8. UDP-N-acetylglucosamine 1-carboxyvinyltransferase (EC 2.5.1.7)
   Phosphoenolpyruvate + UDP-N-acetyl-alpha-D-glucosamine(2-) ⇌ phosphate + UDP-N-acetyl-3-O-(1-carboxyvinyl)-D-glucosamine  (cytosol)
   Genes: 428125.8.peg.1714 or 428125.8.peg.2064
   MetaNetX MNXR55980

Genes: 428125.8.peg.602, 428125.8.peg.755, 428125.8.2517.peg, 428125.8.peg.1520, 428125.8.peg.1714, 428125.8.peg.2064, 428125.8.1926_4_5.peg, 428125.8.1927_4_5.peg, 428125.8.241_5_4.peg

Subsystem: Aminosugar metabolism